L-tryptophan biosynthesis in Acetobacter ascendens

Class: Amino-acid biosynthesis. Proteins placed by automatic annotation (unreviewed entries).

Sub-pathway: L-tryptophan from chorismate
Step 1 of 5: anthranilate synthase (EC 4.1.3.27). Genes: trpE (A4S02_04085, A0A1D8QUQ7)
  chorismate + L-glutamine = anthranilate + pyruvate + L-glutamate + H(+) [RHEA:21732]
Step 2 of 5: anthranilate phosphoribosyltransferase (EC 2.4.2.18). Genes: trpD (A4S02_04075, A0A1D8QUU2)
  N-(5-phospho-beta-D-ribosyl)anthranilate + diphosphate = 5-phospho-alpha-D-ribose 1-diphosphate + anthranilate [RHEA:11768]
Step 3 of 5: phosphoribosylanthranilate isomerase (EC 5.3.1.24). Genes: trpF (A4S02_09200, A0A1D8QX43)
  N-(5-phospho-beta-D-ribosyl)anthranilate = 1-(2-carboxyphenylamino)-1-deoxy-D-ribulose 5-phosphate [RHEA:21540]
Step 4 of 5: indole-3-glycerol-phosphate synthase (EC 4.1.1.48). Genes: trpC (A4S02_04070, A0A1D8QUT1)
  1-(2-carboxyphenylamino)-1-deoxy-D-ribulose 5-phosphate + H(+) = (1S,2R)-1-C-(indol-3-yl)glycerol 3-phosphate + CO2 + H2O [RHEA:23476]
Step 5 of 5: tryptophan synthase (EC 4.2.1.20). Genes: trpA (A4S02_11035, A0A1D8QY42), trpB (A4S02_11040, A0A1D8QZX6)
  (1S,2R)-1-C-(indol-3-yl)glycerol 3-phosphate + L-serine = D-glyceraldehyde 3-phosphate + L-tryptophan + H2O [RHEA:10532]
